A KEGG organism pathway
Organism: Ruegeria pomeroyi (Prokaryotes > Bacteria > Alphaproteobacteria > Ruegeria)
Projected from a reference pathway through KEGG orthologs, so not all of it need apply to this organism.

Reactions:
* Succinate + Quinone => Fumarate + Hydroquinone. Quinone + Succinate <=> Hydroquinone + Fumarate (R02164, EC 1.3.5.1). Catalysed by succinate dehydrogenase flavoprotein subunit: sdhA (SPO0360); succinate dehydrogenase iron-sulfur subunit: sdhB (SPO0361); succinate dehydrogenase cytochrome b subunit: sdhC (SPO0358); succinate dehydrogenase membrane anchor subunit: sdhD (SPO0359).
* Ubiquinone + NADH + H+ => Ubiquinol + NAD+. Ubiquinone + NADH + H+ + 4 H+ <=> Ubiquinol + NAD+ + 4 H+ (R11945, EC 7.1.1.2). Catalysed by NADH-quinone oxidoreductase subunit A: nuoA (SPO2786); NADH-quinone oxidoreductase subunit B: nuoB (SPO2785); NADH-quinone oxidoreductase subunit C: nuoC (SPO2784); NADH-quinone oxidoreductase subunit D: nuoD (SPO2782); NADH-quinone oxidoreductase subunit E: nuoE (SPO2780); NADH-quinone oxidoreductase subunit F: nuoF (SPO2777); NADH-quinone oxidoreductase subunit G: nuoG (SPO2774); NADH-quinone oxidoreductase subunit H: nuoH (SPO2772); NADH-quinone oxidoreductase subunit I: nuoI (SPO2770); NADH-quinone oxidoreductase subunit J: nuoJ (SPO2767); NADH-quinone oxidoreductase subunit K: nuoK (SPO2766); NADH-quinone oxidoreductase subunit L: nuoL (SPO2765); NADH-quinone oxidoreductase subunit M: nuoM (SPO2764); NADH-quinone oxidoreductase subunit N: nuoN (SPO2763).

Other genes on the map:
* petA (SPO0271): ubiquinol-cytochrome c reductase, iron-sulfur subunit [K00411; EC 7.1.1.8]
* petB (SPO0272): ubiquinol--cytochrome c reductase, cytochrome B [K00412]
* petC (SPO0273): ubiquinol--cytochrome c reductase, cytochrome c1 [K00413]
* cyoE (SPO3075): protoheme IX farnesyltransferase [K02257; EC 2.5.1.141]
* ctaE (SPO3073): cytochrome c oxidase, subunit III [K02276; EC 7.1.1.9]
* ctaD (SPO1383): cytochrome c oxidase, aa3-type, subunit I [K02274; EC 7.1.1.9]
* SPOA0184: heme-copper respiratory oxidase family [K02274; EC 7.1.1.9]
* ctaC (SPO3076): cytochrome c oxidase, subunit II [K02275; EC 7.1.1.9]
* SPOA0185: cytochrome c oxidase,ba3-type, subunit I, putative [K02275; EC 7.1.1.9]
* ctaG (SPO3074): cytochrome c oxidase assembly protein CtaG [K02258]
* SPO2054: cytochrome c oxidase assembly protein [K02259; EC 1.17.99.9]
* ccoN-1 (SPO3526): cytochrome c oxidase, cbb3-type, subunit I [K00404; EC 7.1.1.9]
* ccoN-2 (SPOA0190): cytochrome c oxidase, cbb3-type, subunit I [K00404; EC 7.1.1.9]
* ccoO-1 (SPO3525): cytochrome c oxidase, cbb3-type, subunit II [K00405]
* ccoO-2 (SPOA0189): cytochrome c oxidase, cbb3-type, subunit II [K00405]
* ccoQ-1 (SPO3524): cytochrome c oxidase, cbb3-type, subunit IV [K00407]
* ccoQ-2 (SPOA0188): cytochrome c oxidase, cbb3-type, subunit IV [K00407]
* ccoP-1 (SPO3523): cytochrome c oxidase, cbb3-type, subunit III [K00406]
* ccoP-2 (SPOA0187): cytochrome c oxidase, cbb3-type, subunit III [K00406]
* SPO0130: cytochrome c family protein [K08738]
* soxE (SPO1000): diheme cytochrome c SoxE [K08738]
* SPO1509: cytochrome c family protein [K08738]
* SPO1793: WD domain/cytochrome c family protein [K08738]
* cycM (SPO3538): cytochrome c552 [K08738]
* SPOA0055: cytochrome c family protein [K08738]
* SPOA0180: cytochrome c family protein [K08738]
* atpA (SPO3164): ATP synthase F1, alpha subunit [K02111; EC 7.1.2.2, 7.2.2.1]
* atpD (SPO3162): ATP synthase F1, beta subunit [K02112; EC 7.1.2.2, 7.2.2.1]
* atpG (SPO3163): ATP synthase F1, gamma subunit [K02115]
* atpH (SPO3165): ATP synthase delta chain [K02113]
* atpC (SPO3161): ATP synthase F1, epsilon subunit [K02114]
* atpB (SPO3236): ATP synthase F0, A subunit [K02108]
* atpF (SPO3233): ATP synthase F0, B subunit [K02109]
* SPO3234: ATP synthase F0, B' subunit [K02109]
* atpE (SPO3235): ATP synthase F0, C subunit [K02110]
* ppaC (SPO3147): inorganic pyrophosphatase, manganese-dependent [K15986; EC 3.6.1.1]
* SPO0224: polyphosphate kinase, putative [K22468; EC 2.7.4.34]
* ppk2 (SPO1256): polyphosphate kinase 2 [K22468; EC 2.7.4.34]
* SPO1727: polyphosphate kinase 2, putative [K22468; EC 2.7.4.34]

Compounds on the reference map, across all species:
H2O; ATP; NAD+; NADH; Oxygen; ADP; Orthophosphate; Diphosphate; Succinate; H+; Fumarate; Triphosphate

This pathway is Oxidative phosphorylation - Ruegeria pomeroyi.
KEGG pathway sil00190
Class: Metabolism > Energy metabolism

Modules complete in this genome:
* Cytochrome c oxidase, cbb3-type (M00156)
* NADH:quinone oxidoreductase, prokaryotes (M00144)
* Succinate dehydrogenase, prokaryotes (M00149)
* Cytochrome bc1 complex respiratory unit (M00151)
* Cytochrome c oxidase, prokaryotes (M00155)
* F-type ATPase, prokaryotes and chloroplasts (M00157)
